Nucleotides and nucleic acids in Roseateles depolymerans KCTC 42856
Subsystem of EMBL GEMs Roseateles depolymerans KCTC 42856, a genome-scale metabolic model of Roseateles depolymerans KCTC 42856. It holds 6 reactions and 3 genes.
The model file names no subsystems; reactions are grouped by the subsystem or pathway that their identifiers have in BiGG, VMH, KEGG or MetaCyc, so a group may be only a fragment of its pathway.

1. 3  nucleotidase  3  AMP (3NUCLE1), EC 3.1.3.6
   H2O + 3'-AMP => Adenosine + Phosphate  (cytosol)
   Genes: WP_083525631.1

2. 3  nucleotidase  3  UMP (3NUCLE2), EC 3.1.3.6
   H2O + 3'-UMP => Phosphate + Uridine  (cytosol)
   Genes: WP_083525631.1

3. 3  nucleotidase  3  cMP (3NUCLE3), EC 3.1.3.6
   H2O + 3'-cmp => Cytidine + Phosphate  (cytosol)
   Genes: WP_083525631.1

4. 3  nucleotidase  guanosine 3  phosphate (3NUCLE4), EC 3.1.3.6
   H2O + 3'-GMP => Guanosine + Phosphate  (cytosol)
   Genes: WP_083525631.1

5. Phosphoribosylaminoimidazole synthetase (PRAIS_1), EC 6.3.3.1
   ATP + 2-(Formamido)-N1-(5-phospho-D-ribosyl)acetamidine => ADP + 5-amino-1-(5-phospho-D-ribosyl)imidazole + H+ + Phosphate  (cytosol)
   Genes: WP_058936200.1

6. Uricase (URIC), EC 1.7.3.3
   2 H2O + O2 + Urate => Allantoin + CO2 + Hydrogen peroxide  (cytosol)
   Genes: WP_058934205.1

Genes: WP_083525631.1, WP_058936200.1, WP_058934205.1